Carbohydrates and related molecules in Marinilactibacillus piezotolerans Marseille P2378
Subsystem of EMBL GEMs Marinilactibacillus piezotolerans Marseille P2378, a genome-scale metabolic model of Marinilactibacillus piezotolerans Marseille P2378. It holds 10 reactions and 8 genes.
The model file names no subsystems; reactions are grouped by the subsystem or pathway that their identifiers have in BiGG, VMH, KEGG or MetaCyc, so a group may be only a fragment of its pathway.

reaction | equation | compartment | EC | gene rule | PMID
Arabinose reductase | L-Arabinose + H+ + NADPH ⇌ NADP+ + L Arabinitol | cytosol | 1.1.1.2, 1.1.1.21 | WP_080146768.1 | -
Beta glucosidase  cellobiose | H2O + Cellobiose → 2 D-Glucose | extracellular space | 3.2.1.21, 3.2.1.74 | WP_080146752.1 | -
Beta glucosidase  methyl alpha D glucoside | H2O + Alpha Methyl D glucoside → D-Glucose + Methanol | extracellular space | 3.2.1.21 | WP_080146752.1 | -
Beta glucosidase | H2O + Beta Methylglucoside → D-Glucose + Methanol | extracellular space | 3.2.1.21 | WP_080146752.1 | -
Glyoxalate carboligase | 2 Glyoxylate + H+ → CO2 + 2 Hydroxy 3 oxopropanoate | cytosol | 4.1.1.47 | WP_080147280.1 | -
2 hydroxy 3 oxopropionate reductase  NAD | (R)-Glycerate + NAD+ ⇌ H+ + NADH + 2 Hydroxy 3 oxopropanoate | cytosol | 1.1.1, 1.1.1.60 | WP_080146158.1 | -
Gluconokinase | ATP + D Gluconate → 6-Phospho-D-gluconate + ADP + H+ | cytosol | 2.7.1.12 | WP_080145814.1 | -
Maltodextrin glucosidase  dextrin | 2 H2O + Dextrin → 2 D-Glucose | cytosol | - | WP_080146410.1 | -
B phosphoglucomutase | Beta D glucose 6 phosphate ⇌ Beta D Glucose 1 phosphate | cytosol | 5.4.2.6 | - | -
Salicin 6 phosphate glucohydrolase | H2O + Salicin 6-phosphate → D-Glucose 6-phosphate + 2 Hydroxymethyl phenol | cytosol | 3.2.1.86 | WP_080145622.1 or WP_080146664.1 | -

Genes: WP_080146768.1, WP_080146752.1, WP_080147280.1, WP_080145814.1, WP_080146158.1, WP_080146410.1, WP_080145622.1, WP_080146664.1